D-tagatose 6-phosphate degradation in Clostridium frigidicarnis

Class: Carbohydrate metabolism. Proteins placed by automatic annotation (unreviewed entries).

Sub-pathway: D-glyceraldehyde 3-phosphate and glycerone phosphate from D-tagatose 6-phosphate
Step 1 of 2: tagatose-6-phosphate kinase (EC 2.7.1.144). Genes: SAMN04488528_10048 (A0A1I0W368)
  D-tagatofuranose 6-phosphate + ATP = D-tagatofuranose 1,6-bisphosphate + ADP + H(+) [RHEA:12420]

Not placed at a step:
Other members. Genes: SAMN04488528_101333 (A0A1I0YII2)
